L-kynurenine degradation in Parasphingopyxis marina

Class: Amino-acid degradation. Proteins placed by automatic annotation (unreviewed entries).

Sub-pathway: L-alanine and anthranilate from L-kynurenine
Step 1 of 1: kynureninase (EC 3.7.1.3). Genes: kynU (H6P80_06895, A0A842I0R0)
  3-hydroxy-L-kynurenine + H2O = 3-hydroxyanthranilate + L-alanine + H(+) [RHEA:25143]
  L-kynurenine + H2O = anthranilate + L-alanine + H(+) [RHEA:16813]
